Gut microbiome atlas model msp_0591: Alanine, aspartate and glutamate metabolism
Organism: unclassified Lachnoclostridium (metagenomic species pangenome msp_0591)
15 reactions.
The model file names no subsystems; reactions are grouped by the subsystem or pathway that their identifiers have in BiGG, VMH, KEGG or MetaCyc, so a group may be only a fragment of its pathway.

1. L-Glutamate:NADP+ oxidoreductase (deaminating) (rxn00184), EC 1.4.1.3, 1.4.1.4
   NADPH + NH3 + 2-Oxoglutarate + H+ → H2O + NADP + L-Glutamate  (cytosol)

2. L-Glutamate:ammonia ligase (ADP-forming) (rxn00187), EC 6.3.1.2
   ATP + NH3 + L-Glutamate → ADP + Phosphate + L-Glutamine + H+  (cytosol)

3. L-Glutamate:NADP+ oxidoreductase (transaminating) (rxn00085), EC 1.4.1.13
   NADPH + 2-Oxoglutarate + L-Glutamine + H+ → NADP + 2 L-Glutamate  (cytosol)

4. L-Aspartate:2-oxoglutarate aminotransferase (rxn00260), EC 2.6.1.1
   2-Oxoglutarate + L-Aspartate ⇌ L-Glutamate + Oxaloacetate  (cytosol)

5. 4-Aminobutanoate:2-oxoglutarate aminotransferase (rxn01204), EC 2.6.1.19
   2-Oxoglutarate + GABA ⇌ L-Glutamate + 4-Oxobutanoate  (cytosol)

6. L-Glutamine amidohydrolase (rxn00189), EC 3.5.1.2, 3.5.1.38, 6.3.5.5
   H2O + L-Glutamine → NH3 + L-Glutamate  (cytosol)

7. L-aspartate:L-glutamine amido-ligase (AMP-forming) (rxn00416), EC 6.3.5.4
   H2O + ATP + L-Aspartate + L-Glutamine → PPi + AMP + L-Glutamate + L-Asparagine  (cytosol)

8. L-Asparagine amidohydrolase (rxn00342), EC 3.5.1.1, 3.5.1.38
   H2O + L-Asparagine → NH3 + L-Aspartate  (cytosol)

9. L-Aspartic acid:oxygen oxidoreductase (deaminating) (rxn00262), EC 1.4.3.2, 1.4.3.16
   H2O + O2 + L-Aspartate → NH3 + H2O2 + Oxaloacetate  (cytosol)

10. L-Aspartate:ammonia ligase (AMP-forming) (rxn00340), EC 6.3.1.1
   ATP + NH3 + L-Aspartate → PPi + AMP + L-Asparagine  (cytosol)

11. L-Aspartate ammonia-lyase (rxn00347), EC 3.5.1.38, 4.3.1.1
   L-Aspartate → NH3 + Fumarate  (cytosol)

12. L-Aspartate racemase (rxn00348), EC 5.1.1.13
   L-Aspartate ⇌ D-Aspartate  (cytosol)

13. L-Glutamine:D-fructose-6-phosphate aminotransferase (hexose (rxn00555), EC 2.6.1.16
   L-Glutamine + D-fructose-6-phosphate → L-Glutamate + D-Glucosamine phosphate  (cytosol)

14. L-Alanine:glyoxylate aminotransferase (rxn00272), EC 2.6.1.44
   L-Alanine + Glyoxalate ⇌ Pyruvate + Glycine  (cytosol)

15. N-(L-Argininosuccinate) arginie-lyase (rxn00802), EC 4.3.2.1
   L-Argininosuccinate → L-Arginine + Fumarate  (cytosol)